Pyrimidine metabolism - Brucella ovis
KEGG pathway bov00240
Organism: Brucella ovis (Prokaryotes > Bacteria > Alphaproteobacteria > Brucella)
Derived from the reference map by orthology, which does not show that the pathway is active here.
Class: Metabolism > Nucleotide metabolism

Pyrimidine degradation, uracil => beta-alanine, thymine => 3-aminoisobutanoate (module M00046, complete in this genome)
(1) Uracil <=> 5,6-Dihydrouracil. 5,6-Dihydrouracil + NAD+ <=> Uracil + NADH + H+ (R00977, EC 1.3.1.1). Catalysed by dihydropyrimidine dehydrogenase (NAD+) subunit PreT: BOV_0297; dihydropyrimidine dehydrogenase (NAD+) subunit PreA: BOV_0296.
(2) 5,6-Dihydrouracil <=> 3-Ureidopropionate. 5,6-Dihydrouracil + H2O <=> 3-Ureidopropionate (R02269, EC 3.5.2.2). Catalysed by dihydropyrimidinase: hydA (BOV_0292).
(3) 3-Ureidopropionate => beta-Alanine. 3-Ureidopropionate + H2O <=> beta-Alanine + CO2 + Ammonia (R00905, EC 3.5.1.6). Catalysed by beta-ureidopropionase / N-carbamoyl-L-amino-acid hydrolase: BOV_0293.
(4) New starting compound: Thymine <=> (R)-5,6-Dihydrothymine. (R)-5,6-Dihydrothymine + NAD+ <=> Thymine + NADH + H+ (R11026, EC 1.3.1.1). Catalysed by dihydropyrimidine dehydrogenase (NAD+) subunit PreT: BOV_0297; dihydropyrimidine dehydrogenase (NAD+) subunit PreA: BOV_0296.
(5) (R)-5,6-Dihydrothymine <=> (R)-3-Ureidoisobutyrate. (R)-5,6-Dihydrothymine + H2O <=> (R)-3-Ureidoisobutyrate (R03055, EC 3.5.2.2). Catalysed by dihydropyrimidinase: hydA.
(6) (R)-3-Ureidoisobutyrate => (R)-3-Amino-2-methylpropanoate. (R)-3-Ureidoisobutyrate + H2O <=> (R)-3-Amino-2-methylpropanoate + CO2 + Ammonia (R04666, EC 3.5.1.6). Catalysed by beta-ureidopropionase / N-carbamoyl-L-amino-acid hydrolase: BOV_0293.

Pyrimidine deoxyribonucleotide biosynthesis, UDP => dTTP (module M00938, complete in this genome)
(1) UDP => dUDP. dUDP + Thioredoxin disulfide + H2O <=> Thioredoxin + UDP (R02018, EC 1.17.4.1). Catalysed by ribonucleoside-diphosphate reductase alpha chain: BOV_A0292, BOV_1008; ribonucleoside-diphosphate reductase beta chain: nrdF (BOV_A0293).
(2) dUDP <=> dUTP. ATP + dUDP <=> ADP + dUTP (R02331, EC 2.7.4.6). Catalysed by nucleoside-diphosphate kinase: ndk (BOV_0685).
(3) dUTP => dUMP. dUTP + H2O <=> dUMP + Diphosphate (R02100, EC 3.6.1.23). Catalysed by dUTP diphosphatase: dut (BOV_1619).
(4) dUMP => dTMP. dUMP + 5,10-Methylenetetrahydrofolate <=> Dihydrofolate + dTMP (R02101, EC 2.1.1.45). Catalysed by thymidylate synthase: thyA (BOV_1355).
(5) dTMP => dTDP. ATP + dTMP <=> ADP + dTDP (R02094, EC 2.7.4.9). Catalysed by dTMP kinase: tmk (BOV_0960).
(6) dTDP <=> dTTP. ATP + dTDP <=> ADP + dTTP (R02093, EC 2.7.4.6). Catalysed by nucleoside-diphosphate kinase: ndk.

Pyrimidine ribonucleotide biosynthesis, UMP => UDP/UTP,CDP/CTP (module M00052, complete in this genome)
(1) UMP <=> UDP. ATP + UMP <=> ADP + UDP (R00158, EC 2.7.4.22). Catalysed by uridylate kinase: pyrH (BOV_1117).
(2) UDP <=> UTP. ATP + UDP <=> ADP + UTP (R00156, EC 2.7.4.6). Catalysed by nucleoside-diphosphate kinase: ndk.
(3) UTP => CTP. ATP + UTP + Ammonia <=> ADP + Orthophosphate + CTP (R00571, EC 6.3.4.2). Catalysed by CTP synthase: pyrG (BOV_1094). Alternatively: ATP + UTP + L-Glutamine + H2O <=> ADP + Orthophosphate + CTP + L-Glutamate (R00573, EC 6.3.4.2). Catalysed by CTP synthase: pyrG.
(4) CTP <=> CDP. ATP + CDP <=> ADP + CTP (R00570, EC 2.7.4.6). Catalysed by nucleoside-diphosphate kinase: ndk.

Deoxyribonucleotide biosynthesis, ADP/GDP/CDP/UDP => dATP/dGTP/dCTP/dUTP (module M00053, complete in this genome)
(1) ADP => dADP. dADP + Thioredoxin disulfide + H2O <=> Thioredoxin + ADP (R02017, EC 1.17.4.1). Catalysed by ribonucleoside-diphosphate reductase alpha chain: BOV_A0292, BOV_1008; ribonucleoside-diphosphate reductase beta chain: nrdF.
(2) dADP => dATP. ATP + dADP <=> ADP + dATP (R01137, EC 2.7.4.6). Catalysed by nucleoside-diphosphate kinase: ndk.
(3) New starting compound: GDP => dGDP. dGDP + Thioredoxin disulfide + H2O <=> GDP + Thioredoxin (R02019, EC 1.17.4.1). Catalysed by ribonucleoside-diphosphate reductase alpha chain: BOV_A0292, BOV_1008; ribonucleoside-diphosphate reductase beta chain: nrdF.
(4) dGDP => dGTP. ATP + dGDP <=> ADP + dGTP (R01857, EC 2.7.4.6). Catalysed by nucleoside-diphosphate kinase: ndk.
(5) New starting compound: CDP => dCDP. dCDP + Thioredoxin disulfide + H2O <=> Thioredoxin + CDP (R02024, EC 1.17.4.1). Catalysed by ribonucleoside-diphosphate reductase alpha chain: BOV_A0292, BOV_1008; ribonucleoside-diphosphate reductase beta chain: nrdF.
(6) dCDP <=> dCTP. ATP + dCDP <=> ADP + dCTP (R02326, EC 2.7.4.6). Catalysed by nucleoside-diphosphate kinase: ndk.
(7) New starting compound: UDP => dUDP. Reaction R02018 (BOV_A0292, BOV_1008, nrdF), as in step 1 of module M00938.
(8) dUDP <=> dUTP. Reaction R02331 (ndk), as in step 2 of module M00938.

De novo pyrimidine biosynthesis, glutamine (+ PRPP) => UMP (module M00051, partly present)
(1) L-Glutamine => Carbamoyl phosphate. 2 ATP + L-Glutamine + HCO3- + H2O <=> 2 ADP + Orthophosphate + L-Glutamate + Carbamoyl phosphate (R00575, EC 6.3.5.5). Catalysed by carbamoyl-phosphate synthase large subunit: carB (BOV_1443); carbamoyl-phosphate synthase small subunit: carA (BOV_1439).
(2) Carbamoyl phosphate => N-Carbamoyl-L-aspartate. Carbamoyl phosphate + L-Aspartate <=> Orthophosphate + N-Carbamoyl-L-aspartate (R01397, EC 2.1.3.2). Catalysed by aspartate carbamoyltransferase catalytic subunit: pyrB (BOV_A0564).
(3) N-Carbamoyl-L-aspartate <=> (S)-Dihydroorotate. (S)-Dihydroorotate + H2O <=> N-Carbamoyl-L-aspartate (R01993, EC 3.5.2.3). Catalysed by dihydroorotase: pyrC-2 (BOV_A0565), pyrC-1 (BOV_0661).
(4) (S)-Dihydroorotate <=> Orotate. (S)-Dihydroorotate + Quinone <=> Orotate + Hydroquinone (R01868, EC 1.3.5.2). Catalysed by dihydroorotate dehydrogenase: pyrD (BOV_0325).
(5) Orotate + 5-Phospho-alpha-D-ribose 1-diphosphate <=> Orotidine 5'-phosphate. Orotidine 5'-phosphate + Diphosphate <=> Orotate + 5-Phospho-alpha-D-ribose 1-diphosphate (R01870, EC 2.4.2.10). Catalysed by orotate phosphoribosyltransferase: pyrE (BOV_0646).
(6) Orotidine 5'-phosphate => UMP. Orotidine 5'-phosphate <=> UMP + CO2 (R00965, EC 4.1.1.23). Catalysed by orotidine-5'-phosphate decarboxylase: pyrF (BOV_2044).

Further reactions
Uracil => UMP. UMP + Diphosphate <=> Uracil + 5-Phospho-alpha-D-ribose 1-diphosphate (R00966, EC 2.4.2.9). Catalysed by uracil phosphoribosyltransferase: upp (BOV_A1005).
UMP => Uridine. UMP + H2O <=> Uridine + Orthophosphate (R00963, EC 3.1.3.5). Catalysed by 5'/3'-nucleotidase: surE (BOV_0877).
dUMP => dUDP. ATP + dUMP <=> ADP + dUDP (R02098, EC 2.7.4.9). Catalysed by dTMP kinase: tmk.
dUMP => Deoxyuridine. dUMP + H2O <=> Deoxyuridine + Orthophosphate (R02102, EC 3.1.3.5, 3.1.3.89). Catalysed by 5'/3'-nucleotidase: surE; 5'-nucleotidase: BOV_0659.
dTMP => Thymidine. dTMP + H2O <=> Thymidine + Orthophosphate (R01569, EC 3.1.3.5, 3.1.3.89). Catalysed by 5'/3'-nucleotidase: surE; 5'-nucleotidase: BOV_0659.
dTTP => dTMP. dTTP + H2O <=> dTMP + Diphosphate (R11323, EC 3.6.1.9, 3.6.1.-). Catalysed by nucleoside triphosphate diphosphatase: BOV_1031; nucleoside triphosphate pyrophosphatase: maf-1 (BOV_1988), maf-2 (BOV_0266).
UTP => UMP. UTP + H2O <=> UMP + Diphosphate (R00662, EC 3.6.1.9, 3.6.1.-). Catalysed by nucleoside triphosphate diphosphatase: BOV_1031; nucleoside triphosphate pyrophosphatase: maf-1, maf-2.
CTP => CMP. CTP + H2O <=> CMP + Diphosphate (R00515, EC 3.6.1.9, 3.6.1.-). Catalysed by nucleoside triphosphate diphosphatase: BOV_1031; nucleoside triphosphate pyrophosphatase: maf-1, maf-2.
CMP => Cytidine. CMP + H2O <=> Cytidine + Orthophosphate (R00511, EC 3.1.3.5). Catalysed by 5'/3'-nucleotidase: surE.
CMP <=> CDP. ATP + CMP <=> ADP + CDP (R00512, EC 2.7.4.25). Catalysed by CMP/dCMP kinase: cmk (BOV_0025).
dCMP => Deoxycytidine. dCMP + H2O <=> Deoxycytidine + Orthophosphate (R01664, EC 3.1.3.5, 3.1.3.89). Catalysed by 5'/3'-nucleotidase: surE; 5'-nucleotidase: BOV_0659.
dCMP <=> dCDP. ATP + dCMP <=> ADP + dCDP (R01665, EC 2.7.4.25). Catalysed by CMP/dCMP kinase: cmk.
2'-Deoxy-5-hydroxymethylcytidine-5'-diphosphate => 2'-Deoxy-5-hydroxymethylcytidine-5'-triphosphate. 2'-Deoxy-5-hydroxymethylcytidine-5'-diphosphate + ATP <=> 2'-Deoxy-5-hydroxymethylcytidine-5'-triphosphate + ADP (R00139, EC 2.7.4.6). Catalysed by nucleoside-diphosphate kinase: ndk.
dCTP => dUTP. dCTP + H2O <=> dUTP + Ammonia (R02325, EC 3.5.4.13). Catalysed by dCTP deaminase: BOV_0320.
2',3'-Cyclic UMP => 3'-UMP. 2',3'-Cyclic UMP + H2O <=> 3'-UMP (R03538, EC 3.1.4.16). Catalysed by 2',3'-cyclic-nucleotide 2'-phosphodiesterase: BOV_1665.
3'-UMP => Uridine. 3'-UMP + H2O <=> Uridine + Orthophosphate (R01877, EC 3.1.3.6). Catalysed by 5'/3'-nucleotidase: surE.
2',3'-Cyclic CMP => 3'-CMP. 2',3'-Cyclic CMP + H2O <=> 3'-CMP (R03929, EC 3.1.4.16). Catalysed by 2',3'-cyclic-nucleotide 2'-phosphodiesterase: BOV_1665.
3'-CMP => Cytidine. 3'-CMP + H2O <=> Cytidine + Orthophosphate (R02370, EC 3.1.3.6). Catalysed by 5'/3'-nucleotidase: surE.

Modules complete in this genome
Pyrimidine degradation, uracil => beta-alanine, thymine => 3-aminoisobutanoate (M00046)
Pyrimidine ribonucleotide biosynthesis, UMP => UDP/UTP,CDP/CTP (M00052)
Deoxyribonucleotide biosynthesis, ADP/GDP/CDP/UDP => dATP/dGTP/dCTP/dUTP (M00053)
Pyrimidine deoxyribonucleotide biosynthesis, UDP => dTTP (M00938)
